Entner-Doudoroff pathway in Paracoccus homiensis

Class: Carbohydrate metabolism. Proteins placed by automatic annotation (unreviewed entries).

Member: phosphogluconate dehydratase (EC 4.2.1.12). Genes: edd (SAMN04489858_10325, A0A1I0BPW0)
  6-phospho-D-gluconate = 2-dehydro-3-deoxy-6-phospho-D-gluconate + H2O [RHEA:17277]
